# Dbx2
Organism: Rattus norvegicus (translated from human by orthology)
Evidence: text mining, prediction, high-throughput screens or automatic expansion of pathway diagrams; not curated as such by hand
Identifier: F1LRM4

Text-mined or predicted regulation:
- Transcription factors without a cited paper, each regulates transcription of Dbx2: A0A8I5ZMQ8, Egr1 [PAZAR, DoRothEA confidence D]